# Nicotinate and nicotinamide metabolism - Tepidiforma flava
KEGG pathway tfla00760
Organism: Tepidiforma flava (Prokaryotes > Bacteria > Chloroflexota > Tepidiforma)
Derived from the reference map by orthology, which does not show that the pathway is active here.
Class: Metabolism > Metabolism of cofactors and vitamins

[NAD biosynthesis, aspartate => quinolinate => NAD (module M00115, partly present)]
(1) L-Aspartate => Iminoaspartate. L-Aspartate + Oxygen <=> Iminoaspartate + Hydrogen peroxide (R00481, EC 1.4.3.16). Catalysed by L-aspartate oxidase: O0235_14495.
(2) Iminoaspartate => Quinolinate. Quinolinate + 2 H2O + Orthophosphate <=> Iminoaspartate + Glycerone phosphate (R04292, EC 2.5.1.72). Catalysed by quinolinate synthase: nadA (O0235_14845).
(3) Quinolinate => Nicotinate D-ribonucleotide. Nicotinate D-ribonucleotide + Diphosphate + CO2 <=> Quinolinate + 5-Phospho-alpha-D-ribose 1-diphosphate (R03348, EC 2.4.2.19). Catalysed by nicotinate-nucleotide pyrophosphorylase (carboxylating): nadC (O0235_14500).
(4) Nicotinate D-ribonucleotide <=> Deamino-NAD+. ATP + Nicotinate D-ribonucleotide <=> Diphosphate + Deamino-NAD+ (R03005, EC 2.7.7.18). Catalysed by nicotinate-nucleotide adenylyltransferase: O0235_04620.
(5) Deamino-NAD+ => NAD+. Reaction R00189 or R00257. No gene is listed for this step.

[Further reactions]
* Nicotinamide D-ribonucleotide <=> NAD+. ATP + Nicotinamide D-ribonucleotide <=> Diphosphate + NAD+ (R00137, EC 2.7.7.18). Catalysed by nicotinate-nucleotide adenylyltransferase: O0235_04620.
* NAD+ => NADP+. ATP + NAD+ <=> ADP + NADP+ (R00104, EC 2.7.1.23). Catalysed by NAD+ kinase: O0235_12085.
* NAD+ => Nicotinamide. NAD+ + Histone N6-acetyl-L-lysine + H2O <=> Nicotinamide + Histone-L-lysine + O-Acetyl-ADP-ribose + H+ (R10633, EC 2.3.1.286). Catalysed by NAD-dependent protein deacetylase/lipoamidase: O0235_00070, O0235_05265.
* NAD+ => Nicotinamide. NAD+ + Protein N6-acetyl-L-lysine + H2O <=> Nicotinamide + Protein lysine + O-Acetyl-ADP-ribose + H+ (R10634, EC 2.3.1.286). Catalysed by NAD-dependent protein deacetylase/lipoamidase: O0235_00070, O0235_05265.
* Nicotinamide D-ribonucleotide => Nicotinate D-ribonucleotide. Nicotinamide D-ribonucleotide + H2O <=> Nicotinate D-ribonucleotide + Ammonia (R02322, EC 3.5.1.42). Catalysed by nicotinamide-nucleotide amidase: O0235_13150.
